Nitrate reduction (assimilation) in Halalkalibacterium halodurans C-125

Class: Nitrogen metabolism. Proteins placed by automatic annotation (unreviewed entries).

Other members. Genes: nasD (Q9KF73)
